Fatty acid metabolism in Daphnia magna

Class: Lipid metabolism. Proteins placed by automatic annotation (unreviewed entries).

Other members. Genes: APZ42_011173 (A0A162D011)
